(R)-pantothenate biosynthesis in Salicibibacter halophilus

Class: Cofactor biosynthesis. Proteins placed by automatic annotation (unreviewed entries).

Sub-pathway: (R)-pantoate from 3-methyl-2-oxobutanoate
Step 1 of 2: 3-methyl-2-oxobutanoate hydroxymethyltransferase (EC 2.1.2.11). Genes: panB (EPH95_08300, A0A514LH63)
  (6R)-5,10-methylene-5,6,7,8-tetrahydrofolate + 3-methyl-2-oxobutanoate + H2O = 2-dehydropantoate + (6S)-5,6,7,8-tetrahydrofolate [RHEA:11824]
Step 2 of 2: 2-dehydropantoate 2-reductase (EC 1.1.1.169). Genes: EPH95_01965 (A0A514LE13)
  (R)-pantoate + NADP(+) = 2-dehydropantoate + NADPH + H(+) [RHEA:16233]

Sub-pathway: beta-alanine from L-aspartate
Step 1 of 1: aspartate 1-decarboxylase (EC 4.1.1.11). Genes: panD (EPH95_08305, A0A514LH55)
  L-aspartate + H(+) = beta-alanine + CO2 [RHEA:19497]

Sub-pathway: (R)-pantothenate from (R)-pantoate and beta-alanine
Step 1 of 1: pantoate--beta-alanine ligase (AMP-forming) (EC 6.3.2.1). Genes: panC (EPH95_01335, A0A514LDQ1)
  (R)-pantoate + beta-alanine + ATP = (R)-pantothenate + AMP + diphosphate + H(+) [RHEA:10912]
